A KEGG organism pathway
Organism: Romboutsia sp. CE17 (Prokaryotes > Bacteria > Clostridia > Romboutsia)
The steps and any description are KEGG's general ones. This genome's genes are matched to them by orthology.

Reaction sequence 1:
Step 1: Acetyl-[acyl-carrier protein] + Malonyl-[acyl-carrier protein] => Acetoacetyl-[acp]. Acetyl-[acyl-carrier protein] + Malonyl-[acyl-carrier protein] <=> Acetoacetyl-[acp] + CO2 + Acyl-carrier protein (R04355, EC 2.3.1.179). Catalysed by 3-oxoacyl-[acyl-carrier-protein] synthase II: fabF (HF520_05870).
Step 2: Acetoacetyl-[acp] <=> (3R)-3-Hydroxybutanoyl-[acyl-carrier protein]. (3R)-3-Hydroxybutanoyl-[acyl-carrier protein] + NADP+ <=> Acetoacetyl-[acp] + NADPH + H+ (R04533, EC 1.1.1.100). Catalysed by 3-oxoacyl-[acyl-carrier protein] reductase: HF520_04415, HF520_05630, fabG (HF520_05875).
Step 3: (3R)-3-Hydroxybutanoyl-[acyl-carrier protein] <=> But-2-enoyl-[acyl-carrier protein]. (3R)-3-Hydroxybutanoyl-[acyl-carrier protein] <=> But-2-enoyl-[acyl-carrier protein] + H2O (R04428, EC 4.2.1.59). Catalysed by 3-hydroxyacyl-[acyl-carrier-protein] dehydratase: fabZ (HF520_05860).
Step 4: But-2-enoyl-[acyl-carrier protein] <=> Butyryl-[acp]. Butyryl-[acp] + NAD+ <=> But-2-enoyl-[acyl-carrier protein] + NADH + H+ (R04429, EC 1.3.1.9). Catalysed by enoyl-[acyl-carrier protein] reductase II: fabK (HF520_05885).
Step 5: Butyryl-[acp] + Malonyl-[acyl-carrier protein] => 3-Oxohexanoyl-[acp]. Butyryl-[acp] + Malonyl-[acyl-carrier protein] <=> 3-Oxohexanoyl-[acp] + CO2 + Acyl-carrier protein (R04952, EC 2.3.1.179). Catalysed by 3-oxoacyl-[acyl-carrier-protein] synthase II: fabF.
Step 6: 3-Oxohexanoyl-[acp] <=> (3R)-3-Hydroxyhexanoyl-[acyl-carrier protein]. (3R)-3-Hydroxyhexanoyl-[acyl-carrier protein] + NADP+ <=> 3-Oxohexanoyl-[acp] + NADPH + H+ (R04953, EC 1.1.1.100). Catalysed by 3-oxoacyl-[acyl-carrier protein] reductase: HF520_04415, HF520_05630, fabG.
Step 7: (3R)-3-Hydroxyhexanoyl-[acyl-carrier protein] <=> trans-Hex-2-enoyl-[acp]. (3R)-3-Hydroxyhexanoyl-[acyl-carrier protein] <=> trans-Hex-2-enoyl-[acp] + H2O (R04954, EC 4.2.1.59). Catalysed by 3-hydroxyacyl-[acyl-carrier-protein] dehydratase: fabZ.
Step 8: trans-Hex-2-enoyl-[acp] <=> Hexanoyl-[acp]. Hexanoyl-[acp] + NAD+ <=> trans-Hex-2-enoyl-[acp] + NADH + H+ (R04955, EC 1.3.1.9). Catalysed by enoyl-[acyl-carrier protein] reductase II: fabK.
Step 9: Hexanoyl-[acp] + Malonyl-[acyl-carrier protein] => 3-Oxooctanoyl-[acp]. Hexanoyl-[acp] + Malonyl-[acyl-carrier protein] <=> 3-Oxooctanoyl-[acp] + CO2 + Acyl-carrier protein (R04957, EC 2.3.1.179). Catalysed by 3-oxoacyl-[acyl-carrier-protein] synthase II: fabF.
Step 10: 3-Oxooctanoyl-[acp] <=> (3R)-3-Hydroxyoctanoyl-[acyl-carrier protein]. (3R)-3-Hydroxyoctanoyl-[acyl-carrier protein] + NADP+ <=> 3-Oxooctanoyl-[acp] + NADPH + H+ (R04536, EC 1.1.1.100). Catalysed by 3-oxoacyl-[acyl-carrier protein] reductase: HF520_04415, HF520_05630, fabG.
Step 11: (3R)-3-Hydroxyoctanoyl-[acyl-carrier protein] <=> trans-Oct-2-enoyl-[acp]. (3R)-3-Hydroxyoctanoyl-[acyl-carrier protein] <=> trans-Oct-2-enoyl-[acp] + H2O (R04537, EC 4.2.1.59). Catalysed by 3-hydroxyacyl-[acyl-carrier-protein] dehydratase: fabZ.
Step 12: trans-Oct-2-enoyl-[acp] <=> Octanoyl-[acp]. Octanoyl-[acp] + NAD+ <=> trans-Oct-2-enoyl-[acp] + NADH + H+ (R04958, EC 1.3.1.9). Catalysed by enoyl-[acyl-carrier protein] reductase II: fabK.
Step 13: Octanoyl-[acp] + Malonyl-[acyl-carrier protein] => 3-Oxodecanoyl-[acp]. Octanoyl-[acp] + Malonyl-[acyl-carrier protein] <=> 3-Oxodecanoyl-[acp] + CO2 + Acyl-carrier protein (R04960, EC 2.3.1.179). Catalysed by 3-oxoacyl-[acyl-carrier-protein] synthase II: fabF.
Step 14: 3-Oxodecanoyl-[acp] <=> (3R)-3-Hydroxydecanoyl-[acyl-carrier protein]. (3R)-3-Hydroxydecanoyl-[acyl-carrier protein] + NADP+ <=> 3-Oxodecanoyl-[acp] + NADPH (R04534, EC 1.1.1.100). Catalysed by 3-oxoacyl-[acyl-carrier protein] reductase: HF520_04415, HF520_05630, fabG.
Step 15: (3R)-3-Hydroxydecanoyl-[acyl-carrier protein] <=> trans-Dec-2-enoyl-[acp]. (3R)-3-Hydroxydecanoyl-[acyl-carrier protein] <=> trans-Dec-2-enoyl-[acp] + H2O (R04535, EC 4.2.1.59). Catalysed by 3-hydroxyacyl-[acyl-carrier-protein] dehydratase: fabZ.
Step 16: trans-Dec-2-enoyl-[acp] <=> Decanoyl-[acp]. Decanoyl-[acp] + NAD+ <=> trans-Dec-2-enoyl-[acp] + NADH + H+ (R04961, EC 1.3.1.9). Catalysed by enoyl-[acyl-carrier protein] reductase II: fabK.
Step 17: Decanoyl-[acp] + Malonyl-[acyl-carrier protein] => 3-Oxododecanoyl-[acp]. Decanoyl-[acp] + Malonyl-[acyl-carrier protein] <=> 3-Oxododecanoyl-[acp] + CO2 + Acyl-carrier protein (R04963, EC 2.3.1.179). Catalysed by 3-oxoacyl-[acyl-carrier-protein] synthase II: fabF.
Step 18: 3-Oxododecanoyl-[acp] <=> (3R)-3-Hydroxydodecanoyl-[acyl-carrier protein]. (3R)-3-Hydroxydodecanoyl-[acyl-carrier protein] + NADP+ <=> 3-Oxododecanoyl-[acp] + NADPH + H+ (R04964, EC 1.1.1.100). Catalysed by 3-oxoacyl-[acyl-carrier protein] reductase: HF520_04415, HF520_05630, fabG.
Step 19: (3R)-3-Hydroxydodecanoyl-[acyl-carrier protein] <=> trans-Dodec-2-enoyl-[acp]. (3R)-3-Hydroxydodecanoyl-[acyl-carrier protein] <=> trans-Dodec-2-enoyl-[acp] + H2O (R04965, EC 4.2.1.59). Catalysed by 3-hydroxyacyl-[acyl-carrier-protein] dehydratase: fabZ.
Step 20: trans-Dodec-2-enoyl-[acp] <=> Dodecanoyl-[acyl-carrier protein]. Dodecanoyl-[acyl-carrier protein] + NAD+ <=> trans-Dodec-2-enoyl-[acp] + NADH + H+ (R04724, EC 1.3.1.9). Catalysed by enoyl-[acyl-carrier protein] reductase II: fabK.
Step 21: Dodecanoyl-[acyl-carrier protein] + Malonyl-[acyl-carrier protein] => 3-Oxotetradecanoyl-[acp]. Dodecanoyl-[acyl-carrier protein] + Malonyl-[acyl-carrier protein] <=> 3-Oxotetradecanoyl-[acp] + CO2 + Acyl-carrier protein (R04726, EC 2.3.1.179). Catalysed by 3-oxoacyl-[acyl-carrier-protein] synthase II: fabF.
Step 22: 3-Oxotetradecanoyl-[acp] <=> (3R)-3-Hydroxytetradecanoyl-[acyl-carrier protein]. (3R)-3-Hydroxytetradecanoyl-[acyl-carrier protein] + NADP+ <=> 3-Oxotetradecanoyl-[acp] + NADPH + H+ (R04566, EC 1.1.1.100). Catalysed by 3-oxoacyl-[acyl-carrier protein] reductase: HF520_04415, HF520_05630, fabG.
Step 23: (3R)-3-Hydroxytetradecanoyl-[acyl-carrier protein] <=> trans-Tetradec-2-enoyl-[acp]. (3R)-3-Hydroxytetradecanoyl-[acyl-carrier protein] <=> trans-Tetradec-2-enoyl-[acp] + H2O (R04568, EC 4.2.1.59). Catalysed by 3-hydroxyacyl-[acyl-carrier-protein] dehydratase: fabZ.
Step 24: trans-Tetradec-2-enoyl-[acp] <=> Tetradecanoyl-[acp]. Tetradecanoyl-[acp] + NAD+ <=> trans-Tetradec-2-enoyl-[acp] + NADH + H+ (R04966, EC 1.3.1.9). Catalysed by enoyl-[acyl-carrier protein] reductase II: fabK.
Step 25: Tetradecanoyl-[acp] + Malonyl-[acyl-carrier protein] => 3-Oxohexadecanoyl-[acp]. Tetradecanoyl-[acp] + Malonyl-[acyl-carrier protein] <=> 3-Oxohexadecanoyl-[acp] + CO2 + Acyl-carrier protein (R04968, EC 2.3.1.179). Catalysed by 3-oxoacyl-[acyl-carrier-protein] synthase II: fabF.
Step 26: 3-Oxohexadecanoyl-[acp] <=> (3R)-3-Hydroxypalmitoyl-[acyl-carrier protein]. (3R)-3-Hydroxypalmitoyl-[acyl-carrier protein] + NADP+ <=> 3-Oxohexadecanoyl-[acp] + NADPH + H+ (R04543, EC 1.1.1.100). Catalysed by 3-oxoacyl-[acyl-carrier protein] reductase: HF520_04415, HF520_05630, fabG.
Step 27: (3R)-3-Hydroxypalmitoyl-[acyl-carrier protein] <=> trans-Hexadec-2-enoyl-[acp]. (3R)-3-Hydroxypalmitoyl-[acyl-carrier protein] <=> trans-Hexadec-2-enoyl-[acp] + H2O (R04544, EC 4.2.1.59). Catalysed by 3-hydroxyacyl-[acyl-carrier-protein] dehydratase: fabZ.
Step 28: trans-Hexadec-2-enoyl-[acp] <=> Hexadecanoyl-[acp]. Hexadecanoyl-[acp] + NAD+ <=> trans-Hexadec-2-enoyl-[acp] + NADH + H+ (R04969, EC 1.3.1.9). Catalysed by enoyl-[acyl-carrier protein] reductase II: fabK.

Reaction sequence 2 (genes listed for only part of it):
Step 1: Acetyl-CoA <=> Malonyl-CoA. ATP + Acetyl-CoA + HCO3- <=> ADP + Orthophosphate + Malonyl-CoA (R00742, EC 6.4.1.2). Catalysed by acetyl-CoA carboxylase, biotin carboxylase subunit: HF520_05595, HF520_05855; acetyl-CoA carboxylase carboxyl transferase subunit alpha: HF520_05845; acetyl-CoA carboxylase carboxyl transferase subunit beta: HF520_05850; acetyl-CoA carboxylase biotin carboxyl carrier protein: HF520_05590, accB (HF520_05865).
Step 2: Malonyl-CoA => Malonyl-[acyl-carrier protein]. Malonyl-CoA + Acyl-carrier protein <=> CoA + Malonyl-[acyl-carrier protein] (R01626, EC 2.3.1.39). Catalysed by [acyl-carrier-protein] S-malonyltransferase: fabD (HF520_05880).
Step 3: From the substrate of step 1: Acetyl-CoA => Acetyl-[acyl-carrier protein]. Reaction R01624. No gene is listed for this step.
Step 4: Acetyl-[acyl-carrier protein] + Malonyl-[acyl-carrier protein] => Acetoacetyl-[acp]. Reaction R04355 (fabF), as in step 1 of reaction sequence 1.
Alternative to steps 3-4: Acetyl-CoA + Malonyl-[acyl-carrier protein] => Acetoacetyl-[acp]. Acetyl-CoA + Malonyl-[acyl-carrier protein] <=> Acetoacetyl-[acp] + CoA + CO2 (R10707, EC 2.3.1.180). Catalysed by 3-oxoacyl-[acyl-carrier-protein] synthase III: HF520_05895.

Further reactions:
Acyl-[acyl-carrier protein] + Malonyl-[acyl-carrier protein] => 3-Oxoacyl-[acyl-carrier protein]. Acyl-[acyl-carrier protein] + Malonyl-[acyl-carrier protein] <=> 3-Oxoacyl-[acyl-carrier protein] + CO2 + Acyl-carrier protein (R02768, EC 2.3.1.179). Catalysed by 3-oxoacyl-[acyl-carrier-protein] synthase II: fabF.
3-Oxoacyl-[acyl-carrier protein] <=> (3R)-3-Hydroxyacyl-[acyl-carrier protein]. (3R)-3-Hydroxyacyl-[acyl-carrier protein] + NADP+ <=> 3-Oxoacyl-[acyl-carrier protein] + NADPH + H+ (R02767, EC 1.1.1.100). Catalysed by 3-oxoacyl-[acyl-carrier protein] reductase: HF520_04415, HF520_05630, fabG.
(3R)-3-Hydroxyacyl-[acyl-carrier protein] <=> trans-2,3-Dehydroacyl-[acyl-carrier protein]. (3R)-3-Hydroxyacyl-[acyl-carrier protein] <=> trans-2,3-Dehydroacyl-[acyl-carrier protein] + H2O (R10208, EC 4.2.1.59). Catalysed by 3-hydroxyacyl-[acyl-carrier-protein] dehydratase: fabZ.
trans-2,3-Dehydroacyl-[acyl-carrier protein] <=> Acyl-[acyl-carrier protein]. Acyl-[acyl-carrier protein] + NAD+ <=> trans-2,3-Dehydroacyl-[acyl-carrier protein] + NADH + H+ (R01403, EC 1.3.1.9). Catalysed by enoyl-[acyl-carrier protein] reductase II: fabK.
Hexadecanoyl-[acp] + Malonyl-[acyl-carrier protein] => 3-Oxostearoyl-[acp]. Hexadecanoyl-[acp] + Malonyl-[acyl-carrier protein] <=> 3-Oxostearoyl-[acp] + Acyl-carrier protein + CO2 (R07762, EC 2.3.1.179). Catalysed by 3-oxoacyl-[acyl-carrier-protein] synthase II: fabF.
3-Oxostearoyl-[acp] <=> (3R)-3-Hydroxyoctadecanoyl-[acyl-carrier protein]. 3-Oxostearoyl-[acp] + NADPH + H+ <=> (3R)-3-Hydroxyoctadecanoyl-[acyl-carrier protein] + NADP+ (R07763, EC 1.1.1.100). Catalysed by 3-oxoacyl-[acyl-carrier protein] reductase: HF520_04415, HF520_05630, fabG.
(3R)-3-Hydroxyoctadecanoyl-[acyl-carrier protein] <=> (2E)-Octadecenoyl-[acp]. (3R)-3-Hydroxyoctadecanoyl-[acyl-carrier protein] <=> (2E)-Octadecenoyl-[acp] + H2O (R07764, EC 2.3.1.-, 4.2.1.-). Catalysed by 3-hydroxyacyl-[acyl-carrier-protein] dehydratase: fabZ.
(2E)-Octadecenoyl-[acp] <=> Octadecanoyl-[acyl-carrier protein]. (2E)-Octadecenoyl-[acp] + NADH + H+ <=> Octadecanoyl-[acyl-carrier protein] + NAD+ (R07765, EC 1.3.1.9). Catalysed by enoyl-[acyl-carrier protein] reductase II: fabK.

Other genes on the map:
acpP (HF520_02600): acyl carrier protein [K02078]
HF520_05890: acyl carrier protein [K02078]

Name of this pathway: Fatty acid biosynthesis - Romboutsia sp. CE17
KEGG pathway roc00061
Class: Metabolism > Lipid metabolism

Modules complete in this genome:
Fatty acid biosynthesis, initiation (M00082)
Fatty acid biosynthesis, elongation (M00083)
